Pathway: Glycine, serine and threonine metabolism - Burkholderia aenigmatica
KEGG pathway baen00260
Organism: Burkholderia aenigmatica (Prokaryotes > Bacteria > Betaproteobacteria > Burkholderia)
Genes are placed on KEGG's reference pathway by orthology. The organism may not use every step.
Class: Metabolism > Amino acid metabolism

Betaine degradation, bacteria, betaine => pyruvate (module M00975, complete in this genome):
(1) Betaine => N,N-Dimethylglycine. Betaine + NADH + H+ + Oxygen <=> N,N-Dimethylglycine + NAD+ + Formaldehyde + H2O (R13016, EC 1.14.13.251). Catalysed by glycine betaine monooxygenase A: L3V59_26155; glycine betaine monooxygenase B: L3V59_26150.
(2) N,N-Dimethylglycine => Sarcosine. N,N-Dimethylglycine + 2 Oxidized ferredoxin + H2O <=> Sarcosine + Formaldehyde + 2 Reduced ferredoxin + 2 H+ (R13028, EC 1.5.7.3). Catalysed by N,N-dimethylglycine/sarcosine dehydrogenase: L3V59_26175; N,N-dimethylglycine/sarcosine dehydrogenase ferredoxin subunit: L3V59_26170; N,N-dimethylglycine/sarcosine catabolism electron transfer flavoprotein subunit alpha: L3V59_26165; N,N-dimethylglycine/sarcosine catabolism electron transfer flavoprotein subunit beta: L3V59_26160.
(3) Sarcosine => Glycine. Sarcosine + H2O + Oxygen <=> Glycine + Formaldehyde + Hydrogen peroxide (R00610, EC 1.5.3.1). Catalysed by sarcosine oxidase, subunit alpha: L3V59_26665; sarcosine oxidase, subunit beta: L3V59_26675; sarcosine oxidase, subunit delta: L3V59_26670; sarcosine oxidase, subunit gamma: L3V59_26660. Alternatively: Sarcosine + Tetrahydrofolate + Oxygen <=> Glycine + 5,10-Methylenetetrahydrofolate + Hydrogen peroxide (R12967, EC 1.5.3.24). Catalysed by sarcosine oxidase, subunit alpha: L3V59_26665; sarcosine oxidase, subunit beta: L3V59_26675; sarcosine oxidase, subunit delta: L3V59_26670; sarcosine oxidase, subunit gamma: L3V59_26660. Alternatively: Sarcosine + 2 Oxidized ferredoxin + H2O <=> Glycine + Formaldehyde + 2 Reduced ferredoxin + 2 H+ (R13029, EC 1.5.7.3). Catalysed by N,N-dimethylglycine/sarcosine dehydrogenase: L3V59_26175; N,N-dimethylglycine/sarcosine dehydrogenase ferredoxin subunit: L3V59_26170; N,N-dimethylglycine/sarcosine catabolism electron transfer flavoprotein subunit alpha: L3V59_26165; N,N-dimethylglycine/sarcosine catabolism electron transfer flavoprotein subunit beta: L3V59_26160.
(4) Glycine <=> L-Serine. 5,10-Methylenetetrahydrofolate + Glycine + H2O <=> Tetrahydrofolate + L-Serine (R00945, EC 2.1.2.1). Catalysed by glycine hydroxymethyltransferase: L3V59_31440, L3V59_26190.
(5) L-Serine => Pyruvate. L-Serine <=> Pyruvate + Ammonia (R00220, EC 4.3.1.17, 4.3.1.19). Catalysed by L-serine dehydratase: L3V59_00745, L3V59_26680; threonine dehydratase: L3V59_38190, L3V59_11170, ilvA (L3V59_15695), ilvA (L3V59_23275); L-serine/L-threonine ammonia-lyase: L3V59_06760.

Threonine biosynthesis, aspartate => homoserine => threonine (module M00018, complete in this genome):
(1) L-Aspartate => 4-Phospho-L-aspartate. ATP + L-Aspartate <=> ADP + 4-Phospho-L-aspartate (R00480, EC 2.7.2.4). Catalysed by aspartate kinase: L3V59_11880.
(2) 4-Phospho-L-aspartate => L-Aspartate 4-semialdehyde. L-Aspartate 4-semialdehyde + Orthophosphate + NADP+ <=> 4-Phospho-L-aspartate + NADPH + H+ (R02291, EC 1.2.1.11). Catalysed by aspartate-semialdehyde dehydrogenase: asd (L3V59_34750), asd (L3V59_09615).
(3) L-Aspartate 4-semialdehyde <=> L-Homoserine. L-Homoserine + NAD+ <=> L-Aspartate 4-semialdehyde + NADH + H+ (R01773, EC 1.1.1.3). Catalysed by homoserine dehydrogenase: L3V59_37950, L3V59_10505. Alternatively: L-Homoserine + NADP+ <=> L-Aspartate 4-semialdehyde + NADPH + H+ (R01775, EC 1.1.1.3). Catalysed by homoserine dehydrogenase: L3V59_37950, L3V59_10505.
(4) L-Homoserine => O-Phospho-L-homoserine. ATP + L-Homoserine <=> ADP + O-Phospho-L-homoserine (R01771, EC 2.7.1.39). Catalysed by homoserine kinase type II: L3V59_34270.
(5) O-Phospho-L-homoserine => L-Threonine. O-Phospho-L-homoserine + H2O <=> L-Threonine + Orthophosphate (R01466, EC 4.2.3.1). Catalysed by threonine synthase: thrC (L3V59_10500).

Betaine biosynthesis, choline => betaine (module M00555, complete in this genome):
(1) Choline => Betaine aldehyde. Choline + Acceptor <=> Betaine aldehyde + Reduced acceptor (R01025, EC 1.1.99.1). Catalysed by choline dehydrogenase: L3V59_38735, betA (L3V59_26280), L3V59_26395.
(2) Betaine aldehyde => Betaine. Betaine aldehyde + NAD+ + H2O <=> Betaine + NADH + 2 H+ (R02565, EC 1.2.1.8). Catalysed by betaine-aldehyde dehydrogenase: L3V59_31210, betB (L3V59_26275), L3V59_26370, L3V59_43040. Alternatively: Betaine aldehyde + NADP+ + H2O <=> Betaine + NADPH + 2 H+ (R02566, EC 1.2.1.8). Catalysed by betaine-aldehyde dehydrogenase: L3V59_31210, betB, L3V59_26370, L3V59_43040.

Glycine cleavage system (module M00621, complete in this genome):
(1) Glycine + Lipoylprotein <=> [Protein]-S8-aminomethyldihydrolipoyllysine + CO2 (R03425, EC 1.4.4.2). Catalysed by glycine cleavage system P protein (glycine dehydrogenase): gcvP (L3V59_00755).
(2) [Protein]-S8-aminomethyldihydrolipoyllysine + Tetrahydrofolate <=> Dihydrolipoylprotein + 5,10-Methylenetetrahydrofolate + Ammonia (R04125, EC 2.1.2.10). Catalysed by glycine cleavage system T protein (aminomethyltransferase): gcvT (L3V59_00765).
(3) Dihydrolipoylprotein => Lipoylprotein. Dihydrolipoylprotein + NAD+ <=> Lipoylprotein + NADH + H+ (R03815, EC 1.8.1.4). Catalysed by dihydrolipoyl dehydrogenase: lpdA (L3V59_06680), lpdA (L3V59_08205), lpdA (L3V59_12220).
(4) From the substrate of step 2: Glycine + Tetrahydrofolate => Ammonia + 5,10-Methylenetetrahydrofolate. Glycine + Tetrahydrofolate + NAD+ <=> 5,10-Methylenetetrahydrofolate + Ammonia + CO2 + NADH + H+ (R01221, EC 1.4.1.27). Catalysed by glycine cleavage system P protein (glycine dehydrogenase): gcvP; dihydrolipoyl dehydrogenase: lpdA; glycine cleavage system T protein (aminomethyltransferase): gcvT; glycine cleavage system H protein: gcvH (L3V59_00760).

Serine biosynthesis, glycerate-3P => serine (module M00020, partly present):
(1) 3-Phospho-D-glycerate <=> 3-Phosphonooxypyruvate. 3-Phospho-D-glycerate + NAD+ <=> 3-Phosphonooxypyruvate + NADH + H+ (R01513, EC 1.1.1.95). Catalysed by D-3-phosphoglycerate dehydrogenase / 2-oxoglutarate reductase: L3V59_17825, L3V59_22460.
(2) 3-Phosphonooxypyruvate <=> O-Phospho-L-serine. O-Phospho-L-serine + 2-Oxoglutarate <=> 3-Phosphonooxypyruvate + L-Glutamate (R04173, EC 2.6.1.52). Catalysed by phosphoserine aminotransferase: serC (L3V59_05175).
(3) O-Phospho-L-serine => L-Serine. Reaction R00582. No gene is listed for this step.

Further reactions:
  N(alpha)-Acetyl-L-2,4-diaminobutyrate => L-2,4-Diaminobutanoate. N(alpha)-Acetyl-L-2,4-diaminobutyrate + H2O <=> L-2,4-Diaminobutanoate + Acetate (R09801, EC 3.5.1.125). Catalysed by N2-acetyl-L-2,4-diaminobutanoate deacetylase: L3V59_38205.
  L-Cystathionine <=> L-Cysteine. L-Cystathionine + H2O <=> L-Cysteine + Ammonia + 2-Oxobutanoate (R01001, EC 4.4.1.1). Catalysed by cystathionine gamma-lyase: L3V59_37920.
  (2S,3S)-2-Acetamido-3-hydroxy-4-aminobutyrate => 4-Amino-L-allothreonine. (2S,3S)-2-Acetamido-3-hydroxy-4-aminobutyrate + H2O <=> 4-Amino-L-allothreonine + Acetate (R13639, EC 3.5.1.125). Catalysed by N2-acetyl-L-2,4-diaminobutanoate deacetylase: L3V59_38205.
  L-Threonine <=> Glycine. L-Threonine <=> Glycine + Acetaldehyde (R00751, EC 4.1.2.48). Catalysed by threonine aldolase: ltaE (L3V59_28305).
  Glycine <=> L-2-Amino-3-oxobutanoic acid. Acetyl-CoA + Glycine <=> CoA + L-2-Amino-3-oxobutanoic acid (R00371, EC 2.3.1.29). Catalysed by glycine C-acetyltransferase: L3V59_29350.
  Aminoacetone => Methylglyoxal. Aminoacetone + H2O + Oxygen <=> Methylglyoxal + Ammonia + Hydrogen peroxide (R02529, EC 1.4.3.4). Catalysed by monoamine oxidase: L3V59_36605, L3V59_36625.
  Glycine <=> L-Allothreonine. L-Allothreonine <=> Glycine + Acetaldehyde (R06171, EC 4.1.2.48). Catalysed by threonine aldolase: ltaE.
  L-Allothreonine => L-2-Amino-3-oxobutanoic acid. L-Allothreonine + NADP+ <=> L-2-Amino-3-oxobutanoic acid + NADPH + H+ (R10851, EC 1.1.1.381). Catalysed by 3-hydroxy acid dehydrogenase / malonic semialdehyde reductase: L3V59_03915.
  L-Threonine => 2-Oxobutanoate. L-Threonine <=> 2-Oxobutanoate + Ammonia (R00996, EC 4.3.1.19). Catalysed by threonine dehydratase: L3V59_38190, L3V59_11170, ilvA; L-serine/L-threonine ammonia-lyase: L3V59_06760.
  L-Threonine => L-2-Amino-3-oxobutanoic acid. L-Threonine + NAD+ <=> L-2-Amino-3-oxobutanoic acid + NADH + H+ (R01465, EC 1.1.1.103). Catalysed by threonine 3-dehydrogenase: tdh (L3V59_29355).
  L-Serine <=> D-Serine (R00589, EC 5.1.1.10). Catalysed by amino-acid racemase: L3V59_12260.
  D-Serine <=> Pyruvate. D-Serine <=> Pyruvate + Ammonia (R00221, EC 4.3.1.18). Catalysed by D-serine dehydratase: L3V59_15725, L3V59_22095.
  L-Serine => Phosphatidylserine. CDP-diacylglycerol + L-Serine <=> CMP + Phosphatidylserine (R01800, EC 2.7.8.8). Catalysed by CDP-diacylglycerol---serine O-phosphatidyltransferase: pssA (L3V59_13245).
  L-Serine => L-Tryptophan. L-Serine + Indoleglycerol phosphate <=> L-Tryptophan + D-Glyceraldehyde 3-phosphate + H2O (R02722, EC 4.2.1.20). Catalysed by tryptophan synthase alpha chain: trpA (L3V59_34785); tryptophan synthase beta chain: trpB (L3V59_34775).
  D-Glycerate <=> Hydroxypyruvate. D-Glycerate + NAD+ <=> Hydroxypyruvate + NADH + H+ (R01388, EC 1.1.1.29, 1.1.1.81). Catalysed by glycerate dehydrogenase: L3V59_09300; glyoxylate/hydroxypyruvate/2-ketogluconate reductase: L3V59_05495, L3V59_09800; glyoxylate/hydroxypyruvate reductase: L3V59_32570, L3V59_16930.
  D-Glycerate <=> Hydroxypyruvate. D-Glycerate + NADP+ <=> Hydroxypyruvate + NADPH + H+ (R01392, EC 1.1.1.79, 1.1.1.81). Catalysed by glyoxylate/hydroxypyruvate/2-ketogluconate reductase: L3V59_05495, L3V59_09800; glyoxylate/hydroxypyruvate reductase: L3V59_32570, L3V59_16930.
  D-Glycerate => 2-Phospho-D-glycerate. D-Glycerate + ATP <=> 2-Phospho-D-glycerate + ADP (R08572, EC 2.7.1.165). Catalysed by glycerate 2-kinase: L3V59_10990.
  2-Phospho-D-glycerate <=> 3-Phospho-D-glycerate (R01518, EC 5.4.2.11). Catalysed by 2,3-bisphosphoglycerate-dependent phosphoglycerate mutase: gpmA (L3V59_16400); 2,3-bisphosphoglycerate-dependent phosphoglycerate mutase: L3V59_03265.

Modules complete in this genome:
  Threonine biosynthesis, aspartate => homoserine => threonine (M00018)
  Betaine biosynthesis, choline => betaine (M00555)
  Glycine cleavage system (M00621)
  Betaine degradation, bacteria, betaine => pyruvate (M00975)
